Na+-translocating Fd:NADH oxidoreductase in Limnobacter SAORIC-580

Genome GCF_013004065.1 (Betaproteobacteria); 1 of 6 orthologous groups present.

- RnfB, Na+-translocating ferredoxin:NAD+ oxidoreductase RNF, RnfB subunit (COG2878; EC 7.2.1.2): HKT17_RS09530 (WP_040512345.1, 213 aa)
  2 reduced [2Fe-2S]-[ferredoxin] + Na(+)(in) + NAD(+) + H(+) = 2 oxidized [2Fe-2S]-[ferredoxin] + Na(+)(out) + NADH
Not found in this genome: RnfA (COG4657), RnfC (COG4656), RnfD (COG4658), RnfE (COG4660), RnfG (COG4659)
